Carbapenem biosynthesis - Dietzia sp. JS16-p6b
KEGG pathway diz00332
Organism: Dietzia sp. JS16-p6b (Prokaryotes > Bacteria > Actinomycetota > Dietzia)
Projected from a reference pathway through KEGG orthologs, so not all of it need apply to this organism.
Class: Metabolism > Biosynthesis of other secondary metabolites

## Reactions
* L-Glutamate => L-Glutamyl 5-phosphate. ATP + L-Glutamate <=> ADP + L-Glutamyl 5-phosphate (R00239, EC 2.7.2.11). Catalysed by glutamate 5-kinase: CT688_05580.
* L-Glutamyl 5-phosphate => L-Glutamate 5-semialdehyde. L-Glutamate 5-semialdehyde + Orthophosphate + NADP+ <=> L-Glutamyl 5-phosphate + NADPH + H+ (R03313, EC 1.2.1.41). Catalysed by glutamate-5-semialdehyde dehydrogenase: CT688_05665.
